L-lysine biosynthesis via DAP pathway in Sphaerisporangium siamense

Class: Amino-acid biosynthesis. Proteins placed by automatic annotation (unreviewed entries).

Sub-pathway: (S)-tetrahydrodipicolinate from L-aspartate
Step 1 of 4: aspartate kinase (EC 2.7.2.4). Genes: BJ982_001386 (A0A7W7D3X4)
  L-aspartate + ATP = 4-phospho-L-aspartate + ADP [RHEA:23776]
Step 2 of 4: aspartate-semialdehyde dehydrogenase (EC 1.2.1.11). Genes: asd (BJ982_001385, A0A7W7D4A5)
  L-aspartate 4-semialdehyde + phosphate + NADP(+) = 4-phospho-L-aspartate + NADPH + H(+) [RHEA:24284]
Step 3 of 4: 4-hydroxy-tetrahydrodipicolinate synthase (EC 4.3.3.7). Genes: dapA (BJ982_003363, A0A7W7D7P3), dapA (BJ982_006952, A0A7W7DHH0)
  L-aspartate 4-semialdehyde + pyruvate = (2S,4S)-4-hydroxy-2,3,4,5-tetrahydrodipicolinate + H2O + H(+) [RHEA:34171]
Step 4 of 4: 4-hydroxy-tetrahydrodipicolinate reductase (EC 1.17.1.8). Genes: dapB (BJ982_006959, A0A7W7GDW2)
  (S)-2,3,4,5-tetrahydrodipicolinate + NADP(+) + H2O = (2S,4S)-4-hydroxy-2,3,4,5-tetrahydrodipicolinate + NADPH + H(+) [RHEA:35331]
  (S)-2,3,4,5-tetrahydrodipicolinate + NAD(+) + H2O = (2S,4S)-4-hydroxy-2,3,4,5-tetrahydrodipicolinate + NADH + H(+) [RHEA:35323]

Sub-pathway: DL-2,6-diaminopimelate from LL-2,6-diaminopimelate
Step 1 of 1: diaminopimelate epimerase (EC 5.1.1.7). Genes: dapF (BJ982_006910, A0A7W7DGM2)
  (2S,6S)-2,6-diaminopimelate = meso-2,6-diaminopimelate [RHEA:15393]

Sub-pathway: L-lysine from DL-2,6-diaminopimelate
Step 1 of 1: diaminopimelate decarboxylase (EC 4.1.1.20). Genes: lysA (BJ982_007219, A0A7W7DF11)
  meso-2,6-diaminopimelate + H(+) = L-lysine + CO2 [RHEA:15101]
